Organism: Ifrita kowaldi. Proteins placed by automatic annotation (unreviewed entries).

Sub-pathway: FMN from riboflavin (ATP route)
Step 1 of 1: riboflavin kinase (EC 2.7.1.26). Genes: Rfk (IFRKOW_R13751, A0A7K6P8Y6)
  riboflavin + ATP = FMN + ADP + H(+) [RHEA:14357]

Pathway: FMN biosynthesis (cofactor biosynthesis) in Ifrita kowaldi.
